1-deoxy-D-xylulose 5-phosphate biosynthesis in Marinobacter antarcticus

Class: Metabolic intermediate biosynthesis. Proteins placed by automatic annotation (unreviewed entries).

Sub-pathway: 1-deoxy-D-xylulose 5-phosphate from D-glyceraldehyde 3-phosphate and pyruvate
Step 1 of 1: 1-deoxy-D-xylulose-5-phosphate synthase (EC 2.2.1.7). Genes: dxs (SAMN05216369_2880, A0A1M6USP0)
  D-glyceraldehyde 3-phosphate + pyruvate + H(+) = 1-deoxy-D-xylulose 5-phosphate + CO2 [RHEA:12605]
